Anaplerotic Reactions in Sporomusa malonica DSM 5090
Subsystem of EMBL GEMs Sporomusa malonica DSM 5090, a genome-scale metabolic model of Sporomusa malonica DSM 5090. It holds 5 reactions and 5 genes.
The model file names no subsystems; reactions are grouped by the subsystem or pathway that their identifiers have in BiGG, VMH, KEGG or MetaCyc, so a group may be only a fragment of its pathway.

reaction | equation | compartment | EC | gene rule | PMID
Malic enzyme (NAD) | L-Malate + NAD+ → CO2 + NADH + Pyruvate | cytosol | 1.1.1.39 | WP_084577295.1 | -
Malic enzyme (NADP) | L-Malate + NADP+ → CO2 + NADPH + Pyruvate | cytosol | 1.1.1.40 | WP_084577295.1 | -
Inorganic diphosphatase | H2O + Diphosphate → H+ + 2 Phosphate | cytosol | 3.6.1.1 | WP_084574975.1 or WP_084575832.1 or WP_084577898.1 | -
Inorganic triphosphatase | H2O + Inorganic triphosphate → H+ + Phosphate + Diphosphate | cytosol | 3.6.1.25 | WP_084574975.1 or WP_084577898.1 | -
Phosphoenolpyruvate carboxykinase | ATP + Oxaloacetate → ADP + CO2 + Phosphoenolpyruvate | cytosol | 4.1.1.49 | WP_084577183.1 | -